Target: Marchf2
Organism: Mus musculus (translated from human by orthology)
Identifier: Q99M02
Protein name: E3 ubiquitin-protein ligase MARCHF2

Regulation collected from pathway and interaction resources:
1. Ar (Androgen receptor) regulates transcription of Marchf2 [HTRIdb; PMID 20610535]
2. Binding partners, no direction known: Ergic3 [HINT, HuRI, IntAct; PMID 31142615, 32296183]; Ldlrad1 [HuRI, IntAct; PMID 25416956, 31515488, 32296183]